Protein modification > phosphorylation > protein serine/threonine phosphatase superfamily > PPP Fe-Zn-dependent phosphatase families > PP4-class phosphatase complex > catalytic component PP4c
Malus domestica, MapMan bin assignment (PLAZA 5.0)

Identifier: 18.4.25.1.3.1
Parent bin: Protein modification > phosphorylation > protein serine/threonine phosphatase superfamily > PPP Fe-Zn-dependent phosphatase families > PP4-class phosphatase complex

Genes assigned to this bin (2):
- MD03G1192600
- MD11G1209100
